Pathway: Non-homologous end-joining - Rhodococcus gordoniae
KEGG pathway rgor03450
Organism: Rhodococcus gordoniae (Prokaryotes > Bacteria > Actinomycetota > Rhodococcus)
Derived from the reference map by orthology, which does not show that the pathway is active here.
Class: Genetic Information Processing > Replication and repair

Nonhomologous end joining (NHEJ) eliminates DNA double-strand breaks (DSBs) by direct ligation. NHEJ involves binding of the KU heterodimer to double-stranded DNA ends, recruitment of DNA-PKcs (MRX complex in yeast), processing of ends, and recruitment of the DNA ligase IV (LIG4)-XRCC4 complex, which brings about ligation. A recent study shows that bacteria accomplish NHEJ using just two proteins (Ku and DNA ligase), whereas eukaryotes require many factors. NHEJ repairs DSBs at all stages of the cell cycle, bringing about the ligation of two DNA DSBs without the need for sequence homology, and so is error-prone.

## Genes
- NMQ04_09960: Ku protein [K10979]
- NMQ04_04360: ATP-dependent DNA ligase [K01971; EC 6.5.1.1]
